DTTP biosynthesis in Mycolicibacterium helvum

Class: Pyrimidine metabolism. Proteins placed by automatic annotation (unreviewed entries).

Member: thymidylate synthase (EC 2.1.1.45). Genes: thyA (MHEL_45090, A0A7I7TDS0)
  dUMP + (6R)-5,10-methylene-5,6,7,8-tetrahydrofolate = 7,8-dihydrofolate + dTMP [RHEA:12104]
Member: thymidylate synthase (FAD) (EC 2.1.1.148). Genes: thyX (MHEL_45130, A0A7I7TBD1)
  dUMP + (6R)-5,10-methylene-5,6,7,8-tetrahydrofolate + NADPH + H(+) = dTMP + (6S)-5,6,7,8-tetrahydrofolate + NADP(+) [RHEA:29043]
